Pathway: Viral life cycle - HIV-1 - Vibrio mediterranei
KEGG pathway vsh03250
Organism: Vibrio mediterranei (Prokaryotes > Bacteria > other Gammaproteobacteria > Vibrio)
Genes are placed on KEGG's reference pathway by orthology. The organism may not use every step.
Class: Genetic Information Processing > Information processing in viruses

Genes
BSZ05_02435: peptidyl-prolyl cis-trans isomerase [K03767; EC 5.2.1.8]
